LOC101495239 targets (part 1 of 2)
Cicer arietinum, PlantRegMap

Product: ethylene-responsive transcription factor SHINE 2
Method: promoter scan with the factor's binding motif, no further support

Genes with the motif in their promoter (2577):
LOC101493261, LOC101491615, LOC101500385, LOC101501730, LOC101504500, LOC101491828, LOC101512500, LOC105852095, LOC101515009, LOC101515328, LOC101515163, LOC101506277, LOC101504178, LOC101497018, LOC105852897, LOC101493383, LOC101505597, LOC101503423, LOC101513480, LOC105851600, LOC101500537, LOC101493420, LOC105851473, LOC101503350, LOC101495110,
LOC101510833, LOC101504079, LOC101492604, LOC101508270, LOC101499381, LOC105852508, LOC101504311, LOC101493849, LOC101488688, LOC105853025, LOC101496520, LOC101509275, LOC105852668, LOC101510035, LOC101489965, LOC101508907, LOC101500228, LOC101494035, LOC101493724, LOC101505289, LOC101503347, LOC101504934, LOC101491903, LOC101508281, LOC101495988,
LOC101488818, LOC101514978, LOC105853137, LOC101515708, LOC105852842, LOC101505103, LOC101501999, LOC101491637, LOC101495831, LOC101489372, LOC101515314, LOC101492768, LOC101494219, LOC101509322, LOC105852615, LOC105851159, LOC101493594, LOC101496766, LOC101506429, LOC101496664, LOC105851901, LOC105851077, LOC101492171, LOC101508836, LOC101509716,
LOC105851378, LOC101499136, LOC101500682, LOC101498639, UGT84F2, LOC101493729, LOC101488753, LOC101514526, LOC101508642, LOC101493948, LOC101488848, LOC101510776, LOC101507260, LOC101491249, LOC101498553, LOC101491343, LOC105852231, LOC101491642, LOC101495895, LOC105851784, LOC101493240, LOC101492761, LOC105852910, LOC101510361, LOC101497215,
LOC101498281, LOC101498555, LOC101504300, LOC101504384, LOC101488454, LOC101498256, LOC101503607, LOC105851701, LOC101493103, LOC101511581, LOC101502180, LOC105853131, LOC101498413, LOC101504956, LOC101499615, LOC105852027, LOC105853012, LOC101491412, LOC101498401, LOC101500697, LOC101513486, LOC101504845, LOC105851834, LOC101500859, LOC101511327,
LOC101513915, LOC101511025, LOC101493111, LOC101506260, LOC101506321, LOC101511007, LOC101503710, LOC101506865, LOC105851203, LOC101515018, LOC101513242, LOC101508666, LOC101496985, LOC101503498, LOC101493533, LOC101509732, LOC101496594, LOC105852016, LOC101515601, LOC101513223, LOC101491987, LOC101494124, LOC101514058, LOC101505811, LOC101514848,
LOC101502934, LOC101494741, LOC105851910, LOC101500469, LOC101499419, LOC101506021, LOC101498744, LOC101500785, LOC101499088, LOC101494278, LOC105851527, LOC101503306, LOC101501452, LOC101498370, LOC101499687, LOC101491304, LOC101506195, LOC101492918, LOC101491005, LOC105852983, LOC101505349, LOC101502545, LOC101494460, LOC101502212, LOC101503548,
LOC101508702, LOC101497570, LOC101497996, LOC101499071, LOC101515637, LOC101492628, LOC101514010, LOC101488383, LOC101492743, LOC101511632, LOC101510889, LOC101495657, LOC101510083, LOC101495965, LOC101501991, LOC101498249, LOC101501180, LOC101493531, LOC101505154, LOC101501471, LOC101506487, LOC101488730, LOC101512282, LOC105852750, LOC101493337,
LOC101508635, LOC101508066, LOC101501071, LOC101498539, LOC101506856, LOC105851572, LOC101502567, LOC101490613, LOC105851083, LOC105851223, LOC101500954, LOC101514984, LOC101499672, LOC101503785, LOC101497185, LOC101493697, LOC101491151, LOC101515306, LOC105852601, LOC101498532, LOC101501193, LOC101498657, LOC101496274, LOC101494210, LOC101490330,
LOC101510170, LOC101515573, LOC101506901, LOC101498441, LOC101498319, LOC101497540, LOC101505969, LOC101495083, LOC101488430, LOC101492048, LOC101508869, LOC101500487, LOC101496416, LOC101497809, LOC101502250, LOC101515549, LOC101508191, LOC101511720, LOC101507580, LOC101504180, LOC101507647, LOC101512888, LOC101503051, LOC101493039, LOC105851434,
LOC101511642, LOC101492308, LOC101508514, LOC101503072, LOC105852528, LOC101500782, LOC101506813, LOC101496845, LOC101507921, LOC105852140, LOC101511344, LOC101512590, LOC101512641, LOC105851259, LOC105851269, TRNAL-CAA, LOC101509637, LOC105851233, LOC101494040, LOC101514054, LOC101490017, LOC101511674, LOC101508540, LOC101499525, LOC101495393,
LOC101499106, LOC105852621, LOC101508235, LOC101504621, LOC101515246, LOC101510320, LOC101492083, LOC101496819, LOC101511258, LOC101502184, LOC101492585, LOC101513956, LOC101509265, LOC101499838, LOC101510274, LOC105851630, LOC101492322, LOC101498773, LOC101506402, LOC101509128, LOC101506966, LOC105853035, LOC101499361, LOC101492921, LOC101509429,
LOC101505507, LOC101505899, LOC101508294, LOC101502700, LOC101505624, LOC101512334, LOC101492302, LOC101498377, LOC101497681, LOC101504113, LOC105852803, LOC101510359, LOC101489463, LOC101511009, LOC101492323, LOC101508929, LOC101494870, LOC101488987, LOC101503329, LOC101494187, LOC101513334, LOC101512668, LOC101506149, LOC101504801, LOC101490610,
CDPK2, LOC101511796, LOC101505420, LOC101514638, LOC101509889, LOC101507365, LOC101504214, LOC101503008, LOC101509565, LOC101505053, LOC105851196, LOC101505890, LOC101512181, LOC101501373, LOC101488434, LOC101507883, LOC101494863, LOC101509514, LOC101500653, LOC101514250, LOC101495257, LOC101492431, LOC101494196, LOC105852102, LOC101510307,
LOC101498653, LOC101509731, LOC101501919, LOC101492488, LOC101506772, LOC101495220, LOC101499351, LOC105851272, LOC101515315, LOC101501984, LOC105853010, LOC105851085, LOC101509788, LOC101499532, LOC101510098, LOC101500320, LOC101503212, LOC105852186, LOC101503402, LOC101514019, LOC101505037, LOC105851355, LOC101501291, LOC101505485, LOC105852762,
LOC101515508, LOC101503011, LOC101497974, LOC101512844, LOC101494929, LOC101499704, LOC101495466, LOC105851852, LOC105851609, LOC101492187, LOC101488774, LOC101489566, LOC101508274, LOC101508263, LOC101506100, LOC105852824, LOC101490392, LOC101490226, LOC105851886, LOC101514611, LOC105851627, LOC101507060, LOC101512637, LOC101497666, LOC101500040,
LOC101500879, LOC101497994, LOC101489548, LOC101500361, LOC101489007, LOC101497892, LOC101511694, LOC105852101, LOC101489794, LOC101504955, LOC101493973, LOC101495473, LOC105851399, LOC105851443, LOC101498271, LOC101506601, LOC101503939, LOC101501327, LOC101496685, LOC101505836, LOC101490757, LOC101511773, LOC101497906, LOC101508670, LOC101507469,
LOC101493023, LOC105851120, LOC101499697, LOC101504199, LOC101490307, LOC101493615, LOC105852805, LOC101497772, LOC101505278, LOC101494072, LOC101507133, LOC101509981, LOC101507004, LOC105851348, LOC101492043, LOC101501650, LOC101497602, LOC101501929, LOC101505344, LOC101504019, LOC101488587, LOC101504577, LOC101500070, LOC105851106, LOC101492406,
LOC105852603, LOC101497781, LOC101510160, LOC101499662, LOC101493945, LOC101500691, LOC101513083, LOC101503781, LOC101508018, LOC101492988, LOC101515292, LOC101490785, LOC101512914, LOC101509044, LOC101508878, LOC101502214, LOC101501450, LOC101491820, LOC101513466, LOC101490124, LOC101507143, LOC101495663, LOC101510174, LOC101506230, LOC101495812,
LOC101509220, LOC101496667, LOC101507536, LOC101515501, LOC101501297, LOC101490978, LOC101502718, LOC101507556, LOC105851235, LOC101500130, LOC101490078, LOC101509571, LOC101504171, LOC101507638, LOC105851339, LOC101508682, LOC101505418, LOC101513896, LOC101506938, LOC105852907, LOC101496010, LOC101489958, LOC101514030, LOC101507603, LOC101494750,
LOC105852951, LOC101514122, LOC101504359, LOC101503041, LOC101509854, LOC101504023, LOC101489781, TRNAI-AAU, LOC101514668, LOC101499100, LOC105851676, LOC101490182, LOC101490460, LOC101489854, LOC101502708, LOC101511437, LOC101501170, LOC101515378, LOC101496560, LOC101509161, LOC101511749, LOC101496542, LOC101508084, LOC101488659, LOC101512559,
LOC101512987, LOC101495827, LOC101497243, LOC101496034, LOC101489319, LOC101515137, LOC101498050, LOC101511154, LOC101515648, LOC105852703, LOC101492728, LOC101505741, HP3, LOC101500826, LOC101505159, LOC101504861, TRNAG-CCC, LOC105851694, LOC101500943, LOC101501480, LOC101515548, LOC101506459, LOC101494735, LOC101492394, LOC101494513,
LOC101492880, LOC101494225, LOC101509006, LOC101492549, LOC101511239, LOC105852663, LOC101496277, LOC101514894, LOC101494868, LOC101511475, LOC101509184, LOC101507733, LOC101490032, LOC101493476, LOC101505234, LOC101506432, LOC101491464, LOC101512537, LOC101501601, LOC101492971, LOC101488536, LOC101508971, LOC101498980, LOC101495613, LOC101501296,
LOC101501531, LOC105852237, LOC101493090, LOC101510166, LOC101507890, LOC101512971, LOC105852678, LOC101511257, LOC105851217, LOC101505338, LOC101499823, LOC101513847, LOC101506225, LOC101491676, LOC101500989, LOC101508707, LOC101496143, LOC101515410, LOC101492096, LOC101491096, LOC101511403, LOC101503574, LOC101499482, LOC101504728, LOC101513614,
LOC101507844, LOC101502599, LOC101493589, LOC101506296, LOC105852281, LOC101510449, LOC101499714, LOC105852157, LOC101492692, LOC101490624, LOC101505776, LOC101505000, LOC101494749, LOC101501852, LOC101491559, LOC101511134, LOC101511270, LOC101492416, LOC101505783, LOC101494498, LOC101511507, LOC105852037, LOC105852262, LOC101512484, LOC101507019,
LOC105852035, LOC101493117, LOC101490215, LOC101500737, LOC105852403, LOC101508121, LOC101490516, LOC101513317, LOC101501185, LOC101506516, LOC101512787, LOC101507649, LOC101489223, LOC101508725, LOC101492089, LOC101503122, LOC101503943, LOC101509561, LOC101491972, LOC101490400, LOC105853113, LOC101502995, LOC101505841, LOC101512532, LOC101511312,
LOC101506720, LOC101512139, LOC105851169, LOC101496148, LOC101500307, LOC101506918, LOC101499023, LOC101503293, LOC101514381, LOC101498503, LOC101502114, LOC105851285, LOC101505451, LOC101500986, LOC105851839, LOC105851740, LOC101491531, LOC101497700, LOC101493915, LOC101490102, LOC105851597, LOC101496262, LOC101514428, LOC101493633, LOC101490258,
LOC101510249, LOC101511961, LOC101511910, LOC101491994, LOC105852724, LOC101488813, LOC101500428, LOC101513436, LOC101499886, LOC101499710, LOC101507188, LOC101515105, LOC101496233, LOC105851373, LOC101499171, LOC101494385, LOC101508283, LOC101491975, LOC101491995, LOC101512419, LOC101506995, LOC101497311, LOC101505534, LOC101498113, LOC101508447,
LOC101504223, LOC101506658, LOC101498865, LOC101493298, LOC101496628, LOC105851883, LOC101498911, LOC101501800, LOC105851308, LOC101514402, LOC101512638, LOC101496501, LOC101512127, LOC101493087, LOC101500721, LOC101507277, LOC101497405, LOC101497343, LOC101499557, LOC101515165, LOC101508351, LOC101496084, LOC105851610, LOC101488336, LOC105853066,
LOC101496856, LOC101504741, LOC101504185, LOC101511432, LOC101496462, LOC101491293, LOC101496435, LOC101494890, LOC101502844, LOC105852353, LOC105852066, LOC101494905, LOC101492273, LOC101502524, LOC101514305, LOC101496240, LOC101498913, LOC101499420, LOC101497631, LOC101495697, LOC101489572, LOC101496317, LOC101491548, LOC101509534, LOC101505583,
LOC101503806, LOC105852017, LOC101507380, LOC101506436, LOC101508131, LOC105853093, LOC101509833, LOC101490270, LOC101496329, LOC105852739, LOC105852922, LOC101513081, LOC101488415, LOC101496302, LOC101499267, LOC101494177, LOC105852336, LOC101515088, LOC101509755, LOC101491599, LOC101499621, LOC101512082, LOC101503140, LOC101497160, LOC105852743,
LOC101490831, LOC101513212, LOC101497014, LOC101495117, LOC101500293, LOC101505442, LOC101498868, LOC105852317, LOC101507492, LOC105852099, LOC101494047, LOC101499767, LOC101503998, LOC105851825, LOC101495577, LOC101492168, LOC101498069, LOC101498765, LOC105852564, LOC101507300, LOC101489365, LOC101511325, LOC101509841, LOC101490067, LOC101496218,
LOC101503240, LOC101499279, LOC101493787, LOC101489409, LOC105852940, LOC101508243, LOC101507836, LOC101488485, LOC101503032, LOC101496822, LOC105851438, LOC101488530, LOC101491386, LOC101503282, LOC101509519, LOC101508115, LOC105851248, LOC101499126, LOC101493321, LOC101499321, LOC101496551, LOC105851096, LOC101502365, LOC101494184, LOC101491895,
LOC101501024, LOC101490810, LOC101509056, LOC101488953, LOC101495869, LOC101489994, LOC101500459, LOC101515441, LOC101503872, LOC105852829, LOC101501069, AP2, LOC101491664, LOC105851962, LOC105853095, LOC101497222, LOC105852419, LOC101491584, LOC105852319, LOC101500929, LOC101502324, LOC105852819, LOC101500968, LOC101496802, LOC101505313,
LOC101508993, LOC101488672, LOC101496156, LOC101504278, LOC101492734, LOC101514188, LOC101512766, LOC101495741, LOC101505827, LOC101503506, LOC101496652, LOC101509332, LOC101505084, LOC101501684, LOC101511146, LOC101488450, LOC105851536, LOC101510243, LOC101490704, LOC101514897, LOC105852432, LOC101498172, LOC101491267, LOC101491813, LOC101515482,
LOC101489340, LOC101506700, LOC101499275, LOC101511498, LOC101501746, LOC101507797, LOC101509185, LOC101501226, LOC101499603, LOC101515057, LOC101505880, LOC101491475, LOC101488699, LOC101510270, LOC105851215, LOC105852754, LOC101489175, LOC101494914, LOC101511925, LOC101509415, LOC101511305, LOC101502781, LOC101497034, LOC101494433, LOC101503818,
LOC101490701, LOC105852826, LOC101495036, LOC101500038, LOC101503191, LOC101514775, LOC101492774, LOC101503082, LOC101488315, LOC101500149, LOC101507141, LOC101497507, LOC101500238, LOC101497835, LOC101495038, LOC101502346, LOC105851523, LOC101496082, LOC101510418, LOC101513620, LOC105852833, LOC101513098, LOC101513046, LOC101499764, LOC101510099,
LOC101500489, LOC101488541, LOC101495731, LOC101503340, LOC101507905, LOC101512602, LOC101494960, LOC101501401, LOC101505096, LOC101511554, LOC101515698, LOC105851324, LOC101488358, LOC101513068, LOC105851710, LOC101507896, LOC101503062, LOC101508455, LOC101501849, LOC101500022, LOC101509920, LOC101502970, LOC105852469, LOC101490053, LOC101511446,
LOC105852087, LOC101503615, LOC101492265, LOC101490987, LOC101506812, LOC101493299, LOC101489870, LOC101512209, LOC101501751, TRNAA-UGC, LOC101514612, LOC101489708, LOC101513026, LOC101501549, LOC101491788, LOC101511465, LOC101510605, LOC101505840, LOC101504946, LOC105852184, LOC101515716, LOC101503654, LOC101496105, LOC101506294, LOC101503835,
LOC101498422, LOC101493987, LOC105852082, LOC101490919, LOC101505267, LOC101513670, LOC101508473, LOC101504168, LOC101495018, LOC105851624, LOC101500612, LOC101489488, LOC101498938, LOC101505939, LOC101499260, LOC101497954, LOC101511408, LOC105852791, LOC101503569, LOC101493899, LOC101504275, LOC101510074, LOC101488507, LOC101506158, LOC101507635,
LOC101504511, LOC101505419, LOC101509380, LOC101492355, LOC101511057, LOC101497225, LOC105851816, LOC101508972, LOC101501181, LOC101504281, LOC101512447, LOC101500292, LOC101506176, LOC101502542, LOC101489092, LOC101504459, LOC101493985, LOC101500091, LOC101500044, LOC101497345, LOC101507675, LOC101502798, LOC101495359, LOC101494045, LOC101511090,
LOC101497309, LOC101515679, LOC101488423, LOC101512983, LOC101496574, LOC101506343, LOC101491673, LOC101489669, LOC101489529, LOC101496537, LOC101494154, LOC101508349, LOC101515312, LOC101489155, LOC101495137, LOC101502151, LOC101509441, LOC101515424, LOC101515403, LOC101508780, LOC105852882, LOC101497737, LOC101503375, LOC101513467, LOC101508507,
LOC101515217, LOC101494909, LOC101488850, LOC101501928, LOC101501735, LOC101494179, LOC105852649, LOC101490431, LOC101512102, LOC101503009, LOC101499523, LOC101490571, LOC101504630, LOC101492690, LOC101490910, LOC101501082, LOC101490620, LOC101498109, LOC101492084, LOC101493498, LOC101503377, LOC101494416, LOC105852004, LOC101497934, LOC101511166,
LOC105851960, LOC105852852, LOC101504540, LOC101493825, LOC101490876, LOC101495311, LOC105852798, LOC101497477, LOC101515381, LOC101506308, LOC101510952, LOC101509263, LOC105852361, LOC101497685, LOC101499331, LOC101490506, LOC101512960, LOC101500432, LOC101493015, LOC101497191, LOC101494287, LOC101512879, LOC101491079, LOC101491106, LOC101495763,
LOC101513821, LOC101500877, LOC101491965, LOC101490719, LOC101513976, LOC101488949, LOC101504965, LOC101505163, LOC101507120, LOC101502375, LOC105853029, LOC105852473, LOC101506835, LOC101511504, LOC105851526, LOC101514284, LOC105851827, LOC101500693, LOC101513498, LOC101494706, LOC101497944, LOC101505209, LOC101501747, LOC101500503, LOC101511218,
LOC101494882, LOC105852853, LOC101507389, LOC105852765, LOC101511031, LOC101510523, LOC101512036, LOC101493524, LOC101508241, LOC101495866, LOC105852864, LOC101508581, LOC105852770, LOC101489977, LOC101491081, LOC101491893, LOC101491485, LOC101505396, LOC101501760, LOC101495519, LOC101499473, LOC101515341, LOC101490037, LOC101499865, LOC101504020,
LOC101499864, LOC101507100, LOC101513798, LOC105851641, LOC101490955, LOC105851316, LOC101489792, LOC101507650, LOC101504516, LOC101491775, LOC101494757, LOC101513863, LOC101512207, LOC105852566, LOC101498987, LOC101493002, LOC101513599, LOC101505615, LOC101515106, LOC105851266, LOC101495369, LOC101507456, LOC101503056, LOC101497555, LOC105853114,
LOC101495250, LOC101505648, LOC101513063, LOC101509544, LOC101493166, LOC101508467, LOC101508838, LOC105851614, LOC105851604, LOC105852309, LOC105852313, LOC101510608, LOC101502688, LOC101508919, LOC101514107, LOC101505984, LOC105852591, LOC101495133, LOC101501497, LOC101490066, LOC101502953, LOC101493437, LOC101502261, LOC101498077, LOC105852287,
LOC101508014, LOC101510769, LOC101502777, LOC101497131, LOC101495646, LOC101503647, LOC105852904, LOC101496591, LOC101492877, LOC101497088, LOC101514553, LOC105851046, LOC101499598, LOC101504673, LOC101503135, LOC101503746, LOC101491076, LOC101499871, LOC101493994, LOC101506085, LOC101501143, LOC101492698, LOC101500195, LOC101510772, LOC101514792,
LOC101507042, LOC101504821, LOC101503180, LOC101510908, LOC101507091, LOC101498394, LOC101515621, LOC101502856, LOC101512509, LOC101513442, LOC105851104, LOC101490770, LOC105851401, LOC101490278, LOC101497979, LOC101492276, LOC101504481, LOC101508048, LOC101502879, LOC101488285, LOC101504684, LOC101492910, LOC101506384, LOC101512742, LOC101511967,
LOC101500184, LOC101511628, LOC101496566, LOC101490923, LOC101512330, LOC101509498, LOC101499899, LOC101515774, LOC101503794, LOC101499708, LOC105852991, LOC101490371, LOC101497101, LOC105851748, LOC105852941, LOC101511336, LOC101488759, LOC101500274, LOC101505112, LOC101513699, LOC101493777, LOC101490638, LOC101510922, LOC101501250, LOC101503486,
LOC105851163, LOC105853017, LOC101499893, LOC105852468, LOC101498065, LOC101498135, LOC101503625, LOC101511245, LOC101508315, LOC101508320, LOC101492027, LOC105852230, LOC101498514, LOC101502824, LOC101501222, LOC105853133, LOC101507112, LOC101501468, LOC101493800, LOC101502058, LOC101490008, LOC101511211, LOC101510873, LOC101498021, LOC101500988
